A KEGG organism pathway
Organism: Pteropus alecto (black flying fox) (Eukaryotes > Animals > Mammals > Chiroptera)
Projected from a reference pathway through KEGG orthologs, so not all of it need apply to this organism.

Interactions and regulation (reference wiring, genes placed by orthology)
* Retinoate/9-cis-Retinoic acid has lost its interaction with the complex of RXRA/RXRB/RXRG + RARB.
* BCL2 inhibits BAX.
* TP53 has lost its interaction with CDKN1A, GADD45G/GADD45B/GADD45A, BAX, BAK1, DDB2 and POLK.
* 102879159 [CYC]/102893036 [CYC] has lost its interaction with CASP9.
* CASP9 has lost its interaction with CASP3.
* APAF1 has lost its interaction with CASP9.
* E2F1/E2F2/E2F3 dissociates from RB1.
* The complex of MAX + MYC induces expression of the complex of CDK4/CDK6 + CCND1 and CKS2/CKS1B.
* The complex of MAX + MYC inhibits ZBTB17.
* ZBTB17 induces expression of CDKN2B.
* CDKN2B inhibits the complex of CDK4/CDK6 + CCND1.
* The complex of CDK4/CDK6 + CCND1 phosphorylates RB1.
* CKS2/CKS1B activates SKP2.
* SKP2 inhibits CDKN1B.
* CDKN1B inhibits the complex of CCNE1/CCNE2 + CDK2.
* The complex of CCNE1/CCNE2 + CDK2 phosphorylates RB1.
* LAMC1 group (LAMC1, LAMB1, LAMA1, LAMA2, FN1, COL4A3, COL4A4, COL4A5, COL4A6, COL4A2, COL4A1, LAMA5, LAMA3, LAMA4, LAMB2, LAMB3, LAMB4, LAMC2, LAMC3) activates the complex of ITGB1 + ITGA2B group (ITGA2B, ITGA2, ITGA3, ITGA6, ITGAV).
* The complex of ITGB1 + ITGA2B group activates PTK2.
* PTK2 activates PIK3CB group (PIK3CB, PIK3CA, PIK3CD, PIK3R1, PIK3R2, 102891637 [PIK3R1_2_3]).
* PIK3CB group is linked to AKT3/AKT1/AKT2 via Phosphatidylinositol-3,4,5-trisphosphate.
* AKT3/AKT1/AKT2 activates CHUK/IKBKB/IKBKG by phosphorylation.
* CHUK/IKBKB/IKBKG phosphorylates NFKBIA.
* NFKBIA dissociates from NFKB1/RELA.
* NFKB1/RELA induces expression of CCND1, BIRC2 group (BIRC2, XIAP, BIRC7, 102884388 [BIRC2_3]), BCL2L1, TRAF1 group (TRAF1, TRAF2, TRAF3, TRAF6, TRAF4, TRAF5), PTGS2 and NOS2.
* PTEN has lost its interaction with Phosphatidylinositol-3,4,5-trisphosphate.

Genes
* PIK3CB (102880320): phosphatidylinositol 4,5-bisphosphate 3-kinase catalytic subunit beta isoform [K00922; EC 2.7.1.153]
* PIK3CA (102889227): phosphatidylinositol 4,5-bisphosphate 3-kinase catalytic subunit alpha isoform [K00922; EC 2.7.1.153]
* PIK3CD (102889576): LOW QUALITY PROTEIN: phosphatidylinositol 4,5-bisphosphate 3-kinase catalytic subunit delta isoform [K00922; EC 2.7.1.153]
* PTEN (102881949): phosphatidylinositol 3,4,5-trisphosphate 3-phosphatase and dual-specificity protein phosphatase PTEN isoform X1 [K01110; EC 3.1.3.16, 3.1.3.48, 3.1.3.67]
* FHIT (102883490): bis(5'-adenosyl)-triphosphatase isoform X2 [K01522; EC 3.6.1.29]
* APAF1 (102897687): apoptotic protease-activating factor 1 [K02084]
* CDK4 (102894222): cyclin-dependent kinase 4 [K02089; EC 2.7.11.22]
* CDK6 (102896272): cyclin-dependent kinase 6 [K02091; EC 2.7.11.22]
* BAX (102885135): apoptosis regulator BAX isoform X1 [K02159]
* BCL2 (102896443): apoptosis regulator Bcl-2 [K02161]
* CASP3 (102897289): caspase-3 [K02187; EC 3.4.22.56]
* CDK2 (102893397): cyclin-dependent kinase 2 isoform X1 [K02206; EC 2.7.11.22]
* CKS2 (102879697): cyclin-dependent kinase regulatory subunit CKS1 [K02219]
* CKS1B (102894196): cyclin-dependent kinase regulatory subunit CKS1 [K02219]
* NFKB1 (102880692): nuclear factor NF-kappa-B p105 subunit isoform X1 [K02580]
* PIK3R1 (102879163): phosphatidylinositol 3-kinase regulatory subunit alpha isoform X1 [K02649]
* PIK3R2 (102879453): phosphatidylinositol 3-kinase regulatory subunit beta [K02649]
* 102891637: phosphoinositide-3-kinase regulatory subunit alpha/beta/delta [K02649]
* TRAF1 (102894412): TNF receptor-associated factor 1 [K03172]
* TRAF2 (102889343): TNF receptor-associated factor 2 isoform X1 [K03173; EC 2.3.2.27]
* TRAF3 (102881091): TNF receptor-associated factor 3 [K03174]
* TRAF6 (102886476): TNF receptor-associated factor 6 isoform X1 [K03175; EC 2.3.2.27]
* POLK (102890888): DNA polymerase kappa isoform X1 [K03511; EC 2.7.7.7]
* SKP2 (102880695): S-phase kinase-associated protein 2 [K03875]
* MYC (102895524): myc proto-oncogene protein [K04377]
* CASP9 (102878565): caspase-9 [K04399; EC 3.4.22.62]
* GADD45G (102878191): growth arrest and DNA damage-inducible protein GADD45 gamma [K04402]
* GADD45B (102885790): growth arrest and DNA damage-inducible protein GADD45 beta [K04402]
* GADD45A (102886440): growth arrest and DNA damage-inducible protein GADD45 alpha [K04402]
* TP53 (102889604): cellular tumor antigen p53 [K04451]
* MAX (102881979): protein max isoform X2 [K04453]
* AKT3 (102879337): RAC-gamma serine/threonine-protein kinase isoform X1 [K04456; EC 2.7.11.1]
* AKT1 (102885144): RAC-alpha serine/threonine-protein kinase isoform X1 [K04456; EC 2.7.11.1]
* AKT2 (102898305): LOW QUALITY PROTEIN: RAC-beta serine/threonine-protein kinase [K04456; EC 2.7.11.1]
* CHUK (102879469): inhibitor of nuclear factor kappa-B kinase subunit alpha [K04467; EC 2.7.11.10]
* CCND1 (102885330): G1/S-specific cyclin-D1 [K04503]
* BCL2L1 (102887704): bcl-2-like protein 1 [K04570]
* CDKN2B (102893142): cyclin-dependent kinase 4 inhibitor B [K04685]
* XIAP (102885349): E3 ubiquitin-protein ligase XIAP [K04725; EC 2.3.2.27]
* NFKBIA (102891056): NF-kappa-B inhibitor alpha [K04734]
* RELA (102878395): transcription factor p65 [K04735]
* LAMC1 (102885413): laminin subunit gamma-1 [K05635]
* LAMB1 (102881611): laminin subunit beta-1 isoform X1 [K05636]
* LAMA1 (102884860): laminin subunit alpha-1 isoform X1 [K05637]
* LAMA2 (102894718): laminin subunit alpha-2 isoform X1 [K05637]
* FN1 (102891509): fibronectin isoform X1 [K05717]
* ITGB1 (102886785): integrin beta-1 [K05719]
* PTK2 (102898998): focal adhesion kinase 1 [K05725; EC 2.7.10.2]
* COL4A3 (102879139): LOW QUALITY PROTEIN: collagen alpha-3(IV) chain [K06237]
* COL4A4 (102879385): collagen alpha-4(IV) chain [K06237]
* COL4A5 (102891781): collagen alpha-5(IV) chain isoform X1 [K06237]
* COL4A6 (102895248): collagen alpha-6(IV) chain [K06237]
* COL4A2 (102898083): collagen alpha-2(IV) chain [K06237]
* COL4A1 (102898331): LOW QUALITY PROTEIN: collagen alpha-1(IV) chain [K06237]
* LAMA5 (102892706): laminin subunit alpha-5 [K06240]
* LAMA3 (102897225): laminin subunit alpha-3 isoform X6 [K06240]
* LAMA4 (102877962): laminin subunit alpha-4 [K06241]
* LAMB2 (102889392): laminin subunit beta-2 isoform X1 [K06243]
* LAMB3 (102896504): laminin subunit beta-3 [K06244]
* LAMB4 (102896150): laminin subunit beta-4 [K06245]
* LAMC2 (102892078): laminin subunit gamma-2 [K06246]
* LAMC3 (102881476): laminin subunit gamma-3 [K06247]
* ITGA2B (102883900): integrin alpha-IIb [K06476]
* ITGA2 (102897185): integrin alpha-2 isoform X1 [K06481]
* ITGA3 (102884713): integrin alpha-3 isoform X1 [K06482]
* ITGA6 (102883425): integrin alpha-6 isoform X1 [K06485]
* ITGAV (102895440): integrin alpha-V [K06487]
* RB1 (102893019): retinoblastoma-associated protein [K06618]
* E2F3 (102887239): transcription factor E2F3 isoform X1 [K06620]
* CDKN1B (102880085): cyclin-dependent kinase inhibitor 1B [K06624]
* CDKN1A (102894049): cyclin-dependent kinase inhibitor 1 [K06625]
* CCNE1 (102882260): LOW QUALITY PROTEIN: G1/S-specific cyclin-E1 [K06626]
* CCNE2 (102882411): G1/S-specific cyclin-E2 isoform X1 [K06626]
* IKBKB (102893261): inhibitor of nuclear factor kappa-B kinase subunit beta isoform X1 [K07209; EC 2.7.11.10]
* IKBKG (102880203): NF-kappa-B essential modulator isoform X1 [K07210]
* RXRA (102881572): retinoic acid receptor RXR-alpha [K08524]
* RXRB (102888877): retinoic acid receptor RXR-beta isoform X1 [K08525]
* RXRG (102897820): retinoic acid receptor RXR-gamma [K08526]
* RARB (102886545): retinoic acid receptor beta [K08528]
* 102879159: cytochrome c [K08738]
* 102893036: cytochrome c [K08738]
* E2F2 (102884459): transcription factor E2F2 isoform X1 [K09389]
* TRAF4 (102896659): TNF receptor-associated factor 4 [K09848]
* TRAF5 (102879730): TNF receptor-associated factor 5 isoform X1 [K09849]
* DDB2 (102879479): DNA damage-binding protein 2 isoform X1 [K10140]
* ZBTB17 (102877831): zinc finger and BTB domain-containing protein 17 [K10500]
* PTGS2 (102886561): prostaglandin G/H synthase 2 [K11987; EC 1.14.99.1]
* NOS2 (102878456): nitric oxide synthase, inducible [K13241; EC 1.14.13.39]
* BAK1 (102883540): bcl-2 homologous antagonist/killer [K14021]
* 102884388: baculoviral IAP repeat-containing protein 2/3 [K16060]
* BIRC2 (102884651): baculoviral IAP repeat-containing protein 2 isoform X1 [K16060]
* BIRC7 (102889019): baculoviral IAP repeat-containing protein 7/8 [K16061]
* E2F1 (102895276): transcription factor E2F1 [K17454]

The pathway described above: Small cell lung cancer - Pteropus alecto (black flying fox)
KEGG pathway pale05222
Class: Human Diseases > Cancer: specific types
